Organism: Mus musculus (translated from human by orthology)
Evidence: text mining, prediction, high-throughput screens or automatic expansion of pathway diagrams; not curated as such by hand

Text-mined or predicted regulation:
- Transcription factors without a cited paper, each regulates transcription of [this gene product]: Ctcf [ARACNe-GTEx, PAZAR, DoRothEA confidence D]; E2f1, E2f4, Esr1, Gata2, Sox2 [PAZAR, DoRothEA confidence D]; Elf5 [ReMap, DoRothEA confidence D]; Ep300, Foxa2, Hdac2, Hey1, Hnf4a, Hnf4g, Jund, Rad21, Rxra, Sp1, Tcf4 [ENCODE-distal]; Fos, Foxa1 [ENCODE-distal, PAZAR, DoRothEA confidence D]; Gabpa [ENCODE-proximal]; Tfap2c [ENCODE-proximal, PAZAR, DoRothEA confidence D]

Target: Gfm2
Identifier: Q8R2Q4
Protein name: Ribosome-releasing factor 2, mitochondrial